Glycine biosynthesis in Pedobacter heparinus DSM 2366

Class: Amino-acid biosynthesis. Proteins placed by automatic annotation (unreviewed entries).

Sub-pathway: glycine from L-serine
Step 1 of 1: glycine hydroxymethyltransferase (EC 2.1.2.1). Genes: glyA (Phep_3859, C6XV42)
  (6R)-5,10-methylene-5,6,7,8-tetrahydrofolate + glycine + H2O = (6S)-5,6,7,8-tetrahydrofolate + L-serine [RHEA:15481]
